EMBL GEMs Starkeya novella DSM 506: Carbohydrates and related molecules
Organism: Starkeya novella DSM 506
11 reactions and 5 genes.
The model file names no subsystems; reactions are grouped by the subsystem or pathway that their identifiers have in BiGG, VMH, KEGG or MetaCyc, so a group may be only a fragment of its pathway.

1. Aldehyde dehydrogenase  propanal  NAD
   H2O + Nicotinamide adenine dinucleotide + Propanal → 2 H+ + Nicotinamide adenine dinucleotide - reduced + Propionate (n-C3:0)  (cytosol)
   Genes: WP_041782161.1

2. Aldehyde dehydrogenase  aminoacetaldehyde  NAD
   H2O + Nicotinamide adenine dinucleotide + Aminoacetaldehyde → Glycine + H+ + Nicotinamide adenine dinucleotide - reduced  (cytosol)
   Genes: WP_041782161.1

3. Aldehyde dehydrogenase  hexanal  NAD, EC 1.2.1.3, 1.2.1.36, 1.2.1.48
   H2O + Nicotinamide adenine dinucleotide + Hexanal → 2 H+ + Hexanoate (n-C6:0) + Nicotinamide adenine dinucleotide - reduced  (cytosol)
   Genes: WP_041782161.1

4. Beta glucosidase  cellobiose, EC 3.2.1.21, 3.2.1.74
   H2O + Cellobiose → 2 D-Glucose  (extracellular space)
   Genes: WP_013165308.1

5. Beta glucosidase  methyl alpha D glucoside, EC 3.2.1.21
   H2O + Alpha Methyl D glucoside → D-Glucose + Methanol  (extracellular space)
   Genes: WP_013165308.1

6. Beta glucosidase, EC 3.2.1.21
   H2O + Beta Methylglucoside → D-Glucose + Methanol  (extracellular space)
   Genes: WP_013165308.1

7. FORAMD, EC 3.5.1.49
   H2O + Formamide → Formate + Ammonium  (cytosol)
   Genes: WP_013165482.1

8. Inositol catabolic reactions  lumped
   ATP + 2-Inosose → ADP + Dihydroxyacetone phosphate + 2 H+ + Malonate semialdehyde  (cytosol)

9. Methyl cis aconitase
   2-Methylcitrate ⇌ Methylisocitrate  (cytosol)

10. Maltodextrin glucosidase  dextrin
   2 H2O + Dextrin → 2 D-Glucose  (cytosol)
   Genes: WP_013168359.1

11. Tartrate decarboxylase, EC 4.1.1.73
   H+ + L-tartrate → CO2 + (R)-Glycerate  (cytosol)
   Genes: WP_013166416.1

Genes: WP_041782161.1, WP_013165308.1, WP_013165482.1, WP_013168359.1, WP_013166416.1